AMP biosynthesis via salvage pathway in Callosobruchus maculatus

Class: Purine metabolism. Proteins placed by automatic annotation (unreviewed entries).

Sub-pathway: AMP from adenine
Step 1 of 1: adenine phosphoribosyltransferase (EC 2.4.2.7). Genes: CALMAC_LOCUS142 (A0A653BDU3), CALMAC_LOCUS15101 (A0A653D9S7)
  AMP + diphosphate = 5-phospho-alpha-D-ribose 1-diphosphate + adenine [RHEA:16609]

Sub-pathway: AMP from adenosine
Step 1 of 1: adenosine kinase (EC 2.7.1.20). Genes: CALMAC_LOCUS12177 (A0A653CV91)
  adenosine + ATP = AMP + ADP + H(+) [RHEA:20824]
